# Vesicle trafficking > ER export trafficking > vesicle tethering > TRAPP-I tethering complex

Organism: Brassica oleracea
Source: MapMan bin assignment (PLAZA 5.0)

Vesicle trafficking > ER export trafficking > vesicle tethering > TRAPP-I tethering complex > component TRAPPC1/BET5 (2):
- BolC6t35749H
- BolC3t21323H

Vesicle trafficking > ER export trafficking > vesicle tethering > TRAPP-I tethering complex > component TRAPPC2/TRS20 (2):
- BolC6t40416H
- BolC9t55589H

Vesicle trafficking > ER export trafficking > vesicle tethering > TRAPP-I tethering complex > component TRAPPC3/BET3 (1):
- BolC9t55449H

Vesicle trafficking > ER export trafficking > vesicle tethering > TRAPP-I tethering complex > component TRAPPC4/TRS23 (1):
- BolC9t60158H

Vesicle trafficking > ER export trafficking > vesicle tethering > TRAPP-I tethering complex > component TRAPPC5/TRS31 (2):
BolC3t13904H, BolC2t07482H

Vesicle trafficking > ER export trafficking > vesicle tethering > TRAPP-I tethering complex > component TRAPPC6/TRS33 (1):
BolC5t34882H

Identifier: 22.1.3.1
Parent bin: Vesicle trafficking > ER export trafficking > vesicle tethering
Child terms with annotated genes: Vesicle trafficking > ER export trafficking > vesicle tethering > TRAPP-I tethering complex > component TRAPPC1/BET5 (2); Vesicle trafficking > ER export trafficking > vesicle tethering > TRAPP-I tethering complex > component TRAPPC2/TRS20 (2); Vesicle trafficking > ER export trafficking > vesicle tethering > TRAPP-I tethering complex > component TRAPPC3/BET3 (1); Vesicle trafficking > ER export trafficking > vesicle tethering > TRAPP-I tethering complex > component TRAPPC4/TRS23 (1); Vesicle trafficking > ER export trafficking > vesicle tethering > TRAPP-I tethering complex > component TRAPPC5/TRS31 (2); Vesicle trafficking > ER export trafficking > vesicle tethering > TRAPP-I tethering complex > component TRAPPC6/TRS33 (1)
